Menaquinone biosynthesis in Symmachiella dynata

Class: Quinol/quinone metabolism. Proteins placed by automatic annotation (unreviewed entries).

Sub-pathway: menaquinol from 1,4-dihydroxy-2-naphthoate
Step 2 of 2: demethylmenaquinone methyltransferase (EC 2.1.1.163). Genes: ubiE_4 (Mal52_47520, A0A517ZUR8)
  a 2-demethylmenaquinol + S-adenosyl-L-methionine = a menaquinol + S-adenosyl-L-homocysteine + H(+) [RHEA:42640]

Not placed at a step:
Member: aminodeoxyfutalosine synthase (EC 2.5.1.120). Genes: mqnE_2 (Mal52_35610, A0A517ZRK2)
  3-[(1-carboxyvinyl)-oxy]benzoate + S-adenosyl-L-methionine + H2O = 6-amino-6-deoxyfutalosine + hydrogencarbonate + L-methionine + H(+) [RHEA:33075]
Member: cyclic dehypoxanthinyl futalosine synthase (EC 1.21.98.1). Genes: mqnE_1 (Mal52_11520, A0A517ZJL6)
  dehypoxanthine futalosine + S-adenosyl-L-methionine = cyclic dehypoxanthinylfutalosinate + 5'-deoxyadenosine + L-methionine + H(+) [RHEA:33083]
Member: 5,8-dihydroxy-2-naphthoate synthase (EC 4.1.99.29). Genes: mqnD (Mal52_52360, A0A517ZW76)
  cyclic dehypoxanthinylfutalosinate = 1,4-dihydroxy-6-naphthoate + dihydroxyacetone [RHEA:33087]
Member: chorismate dehydratase (EC 4.2.1.151). Genes: mqnA (Mal52_11510, A0A517ZJN5)
  chorismate = 3-[(1-carboxyvinyl)-oxy]benzoate + H2O [RHEA:40051]
Other members. Genes: menC (Mal52_20090, A0A517ZM23)
